# Multi-process regulation > UPR (Unfolded Protein Response) signalling > IRE1-bZIP60 pathway

Organism: Brassica oleracea
Source: MapMan bin assignment (PLAZA 5.0)

Multi-process regulation > UPR (Unfolded Protein Response) signalling > IRE1-bZIP60 pathway > bifunctional protein kinase and ribonuclease (IRE1) (3):
- BolC3t18103H
- BolC7t43777H
- BolC7t44865H

Multi-process regulation > UPR (Unfolded Protein Response) signalling > IRE1-bZIP60 pathway > transcription factor (bZIP60) (1):
BolC8t47771H

Multi-process regulation > UPR (Unfolded Protein Response) signalling > IRE1-bZIP60 pathway > regulatory mediator (SVB) (11):
BolC4t24092H BolC2t10763H BolC1t01863H BolC7t45832H BolC9t55307H BolC7t43495H BolC5t29488H BolC7t44534H BolC2t11827H BolC9t55709H BolC3t19887H

Identifier: 27.11.1
Parent bin: Multi-process regulation > UPR (Unfolded Protein Response) signalling
Child terms with annotated genes: Multi-process regulation > UPR (Unfolded Protein Response) signalling > IRE1-bZIP60 pathway > bifunctional protein kinase and ribonuclease (IRE1) (3); Multi-process regulation > UPR (Unfolded Protein Response) signalling > IRE1-bZIP60 pathway > transcription factor (bZIP60) (1); Multi-process regulation > UPR (Unfolded Protein Response) signalling > IRE1-bZIP60 pathway > regulatory mediator (SVB) (11)
